# External stimuli response > gravity > sensing and signalling > transcription factor (SHR)

Organism: Hordeum vulgare
Source: MapMan bin assignment (PLAZA 5.0)

Genes assigned to this bin (1):
- Horvu_MOREX_2H01G239800

Identifier: 26.3.1.4
Parent bin: External stimuli response > gravity > sensing and signalling
